# Protein biosynthesis > ribosome biogenesis > large ribosomal subunit (LSU) > LSU processome > pre-60S ribosomal subunit nuclear export > NOC export complexes > component NOC2

Organism: Lotus japonicus
Source: MapMan bin assignment (PLAZA 5.0)

Genes assigned to this bin (2):
- Lj2g0017300
- Lj5g0026664

Identifier: 17.1.2.2.2.1.2
Parent bin: Protein biosynthesis > ribosome biogenesis > large ribosomal subunit (LSU) > LSU processome > pre-60S ribosomal subunit nuclear export > NOC export complexes
